Organism: Anaerostipes caccae L1-92. Proteins placed by automatic annotation (unreviewed entries).

Sub-pathway: XMP from xanthine
Step 1 of 1: xanthine phosphoribosyltransferase (EC 2.4.2.22). Genes: xpt (ANACAC_02441, B0MFA6)
  XMP + diphosphate = xanthine + 5-phospho-alpha-D-ribose 1-diphosphate [RHEA:10800]

Pathway: XMP biosynthesis via salvage pathway (purine metabolism) in Anaerostipes caccae L1-92.
